XMP biosynthesis via de novo pathway in Pacificimonas flava

Class: Purine metabolism. Proteins placed by automatic annotation (unreviewed entries).

Sub-pathway: XMP from IMP
Step 1 of 1: IMP dehydrogenase (EC 1.1.1.205). Genes: guaB (C725_0290, M2SG80), guaB (B5C34_12260, A0A219B7R9)
  IMP + NAD(+) + H2O = XMP + NADH + H(+) [RHEA:11708]
